Glycerophospholipid metabolism in Lactobacillus wasatchensis WDC04
Subsystem of EMBL GEMs Lactobacillus wasatchensis WDC04, a genome-scale metabolic model of Lactobacillus wasatchensis WDC04. It holds 46 reactions and 6 genes.
The model file names no subsystems; reactions are grouped by the subsystem or pathway that their identifiers have in BiGG, VMH, KEGG or MetaCyc, so a group may be only a fragment of its pathway.

- 2-Acyl-sn-glycero-3-phosphoethanolamine (n-C14:0) + ATP + Tetradecanoate (n-C14:0) -> AMP + Phosphatidylethanolamine (ditetradecanoyl, n-C14:0) + Diphosphate in the cytosol. 2-acyl-glycerophospho-ethanolamine acyltransferase (n-C14:0), no gene assigned.
- 2-Acyl-sn-glycero-3-phosphoethanolamine (n-C18:0) + ATP + Octadecanoate (n-C18:0) -> AMP + Phosphatidylethanolamine (dioctadecanoyl, n-C18:0) + Diphosphate in the cytosol. 2-acyl-glycerophospho-ethanolamine acyltransferase (n-C18:0) (EC 2.3.1.40), no gene assigned.
- H+ + Phosphate + Cis-tetradec-7-enoyl-[acyl-carrier protein] (n-C14:1) -> Acyl carrier protein + Tetradecanoyl-phosphate (n-C14:1) in the cytosol. Acyl-(acyl carrier protein):phosphate acyltransferase (C14:1), no gene assigned.
- Glycerol 3-phosphate + Tetradecanoyl-phosphate (n-C14:1) -> 1-tetradec-7-enoyl-sn-glycerol 3-phosphate + H+ + Phosphate in the cytosol. Acyl-phosphate:glycerol-3-phosphate acyltransferase (C14:1), encoded by WP_044010107.1.
- 1-tetradec-7-enoyl-sn-glycerol 3-phosphate + Cis-tetradec-7-enoyl-[acyl-carrier protein] (n-C14:1) -> Acyl carrier protein + 1,2-ditetradec-7-enoyl-sn-glycerol 3-phosphate in the cytosol. 1-tetradec-7-enoyl-sn-glycerol 3-phosphate O-acyltransferase (n-C14:1) (EC 2.3.1.51), no gene assigned.
- 1,2-Diacyl-sn-glycerol (dihexadecanoyl, n-C16:0) + ATP -> ADP + H+ + 1,2-dihexadecanoyl-sn-glycerol 3-phosphate in the cytosol. Diacylglycerol kinase (n-C16:0) (EC 2.7.1.107), encoded by WP_044010559.1.
- CTP + H+ + 1,2-dihexadecanoyl-sn-glycerol 3-phosphate -> CDP-1,2-dihexadecanoylglycerol + Diphosphate in the cytosol. CDP-diacylglycerol synthetase (n-C16:0) (EC 2.7.7.41), encoded by WP_044010956.1.
- CDP-1,2-dihexadecanoylglycerol + Myo-Inositol -> CMP + H+ + Phosphatidyl 1D myo inositol in the cytosol. CDPPT160, no gene assigned.
- CDP-1,2-dihexadecanoylglycerol + L-Serine -> CMP + H+ + Phosphatidylserine (dihexadecanoyl, n-C16:0) in the cytosol. Phosphatidylserine syntase (n-C16:0) (EC 2.7.8.8), no gene assigned.
- H+ + Phosphatidylserine (dihexadecanoyl, n-C16:0) -> CO2 + Phosphatidylethanolamine (dihexadecanoyl, n-C16:0) in the cytosol. Phosphatidylserine decarboxylase (n-C16:0) (EC 4.1.1.65), no gene assigned.
- 1,2-Diacyl-sn-glycerol (dioctadec-11-enoyl, n-C18:1) + ATP -> ADP + H+ + 1,2-dioctadec-11-enoyl-sn-glycerol 3-phosphate in the cytosol. Diacylglycerol kinase (n-C18:1), encoded by WP_044010559.1.
- CTP + H+ + 1,2-dioctadec-11-enoyl-sn-glycerol 3-phosphate -> CDP-1,2-dioctadec-11-enoylglycerol + Diphosphate in the cytosol. CDP-diacylglycerol synthetase (n-C18:1) (EC 2.7.7.41), encoded by WP_044010956.1.
- CDP-1,2-dioctadec-11-enoylglycerol + L-Serine -> CMP + H+ + Phosphatidylserine (dioctadec-11-enoyl, n-C18:1) in the cytosol. Phosphatidylserine syntase (n-C18:1) (EC 2.7.8.8), no gene assigned.
- H+ + Phosphatidylserine (dioctadec-11-enoyl, n-C18:1) -> CO2 + Phosphatidylethanolamine (dioctadec-11-enoyl, n-C18:1) in the cytosol. Phosphatidylserine decarboxylase (n-C18:1) (EC 4.1.1.65), no gene assigned.
- 2-Acyl-sn-glycero-3-phosphoethanolamine (n-C12:0) + H2O -> Dodecanoate (n-C12:0) + Sn-Glycero-3-phosphoethanolamine + H+ in the cytosol. Lysophospholipase L2 (2-acylglycerophosphoethanolamine, n-C12:0), no gene assigned.
- Sn-Glycero-3-phosphoethanolamine + H2O -> Ethanolamine + Glycerol 3-phosphate + H+ in the cytosol. Glycerophosphodiester phosphodiesterase (Glycerophosphoethanolamine) (EC 3.1.4.46), encoded by WP_044009895.1.
- Dodecanoyl-ACP (n-C12:0ACP) + Glycerol 3-phosphate -> 1-dodecanoyl-sn-glycerol 3-phosphate + Acyl carrier protein in the cytosol. Glycerol-3-phosphate acyltransferase (C12:0) (EC 2.3.1.15), encoded by WP_044010697.1.
- 1-dodecanoyl-sn-glycerol 3-phosphate + Dodecanoyl-ACP (n-C12:0ACP) -> Acyl carrier protein + 1,2-didodecanoyl-sn-glycerol 3-phosphate in the cytosol. 1-tetradecanoyl-sn-glycerol 3-phosphate O-acyltransferase (n-C12:0) (EC 2.3.1.51), no gene assigned.
- CTP + H+ + 1,2-didodecanoyl-sn-glycerol 3-phosphate -> CDP-1,2-didodecanoylglycerol + Diphosphate in the cytosol. CDP-diacylglycerol synthetase (n-C12:0) (EC 2.7.7.41), encoded by WP_044010956.1.
- CDP-1,2-didodecanoylglycerol + L-Serine -> CMP + H+ + Phosphatidylserine (didodecanoyl, n-C12:0) in the cytosol. Phosphatidylserine syntase (n-C12:0) (EC 2.7.8.8), no gene assigned.
- H+ + Phosphatidylserine (didodecanoyl, n-C12:0) -> CO2 + Phosphatidylethanolamine (didodecanoyl, n-C12:0) in the cytosol. Phosphatidylserine decarboxylase (n-C12:0) (EC 4.1.1.65), no gene assigned.
- H2O + 1,2-didodecanoyl-sn-glycerol 3-phosphate -> 1,2-Diacyl-sn-glycerol (didodecanoyl, n-C12:0) + Phosphate in the cytosol. Phosphatidate phosphatase (n-C12:0), no gene assigned.
- 1,2-Diacyl-sn-glycerol (didodecanoyl, n-C12:0) + ATP -> ADP + H+ + 1,2-didodecanoyl-sn-glycerol 3-phosphate in the cytosol. Diacylglycerol kinase (n-C12:0), encoded by WP_044010559.1.
- Glycerol 3-phosphate + Palmitoyl-ACP (n-C16:0ACP) -> 1-hexadecanoyl-sn-glycerol 3-phosphate + Acyl carrier protein in the cytosol. Glycerol-3-phosphate acyltransferase (C16:0) (EC 2.3.1.15), encoded by WP_044010697.1.
- 1-hexadecanoyl-sn-glycerol 3-phosphate + Palmitoyl-ACP (n-C16:0ACP) -> Acyl carrier protein + 1,2-dihexadecanoyl-sn-glycerol 3-phosphate in the cytosol. 1-hexadecanoyl-sn-glycerol 3-phosphate O-acyltransferase (n-C16:0) (EC 2.3.1.51), no gene assigned.
- Glycerol 3-phosphate + Cis-octadec-11-enoyl-[acyl-carrier protein] (n-C18:1) -> 1-octadec-11-enoyl-sn-glycerol 3-phosphate + Acyl carrier protein in the cytosol. Glycerol-3-phosphate acyltransferase (C18:1) (EC 2.3.1.15), encoded by WP_044010697.1.
- 1-octadec-11-enoyl-sn-glycerol 3-phosphate + Cis-octadec-11-enoyl-[acyl-carrier protein] (n-C18:1) -> Acyl carrier protein + 1,2-dioctadec-11-enoyl-sn-glycerol 3-phosphate in the cytosol. 1-octadec-7-enoyl-sn-glycerol 3-phosphate O-acyltransferase (n-C18:1) (EC 2.3.1.51), no gene assigned.
- 2-Acyl-sn-glycero-3-phosphoethanolamine (n-C16:0) + H2O -> Sn-Glycero-3-phosphoethanolamine + H+ + Hexadecanoate (n-C16:0) in the cytosol. Lysophospholipase L2 (2-acylglycerophosphoethanolamine, n-C16:0) (EC 3.1.1.5), encoded by WP_082040908.1.
- 2-Acyl-sn-glycero-3-phosphoethanolamine (n-C16:0) + ATP + Hexadecanoate (n-C16:0) -> AMP + Phosphatidylethanolamine (dihexadecanoyl, n-C16:0) + Diphosphate in the cytosol. 2-acyl-glycerophospho-ethanolamine acyltransferase (n-C16:0) (EC 2.3.1.40), no gene assigned.
- 2-Acyl-sn-glycero-3-phosphoethanolamine (n-C18:1) + H2O -> Sn-Glycero-3-phosphoethanolamine + H+ + Octadecenoate (n-C18:1) in the cytosol. Lysophospholipase L2 (2-acylglycerophosphoethanolamine, n-C18:1), no gene assigned.
- 2-Acyl-sn-glycero-3-phosphoethanolamine (n-C18:1) + ATP + Octadecenoate (n-C18:1) -> AMP + Phosphatidylethanolamine (dioctadec-11-enoyl, n-C18:1) + Diphosphate in the cytosol. 2-acyl-glycerophospho-ethanolamine acyltransferase (n-C18:1), no gene assigned.
- H2O + 1,2-dihexadec-9-enoyl-sn-glycerol 3-phosphate -> 1,2-Diacyl-sn-glycerol (dihexadec-9-enoyl, n-C16:1) + Phosphate in the periplasm. Phosphatidate phosphatase (periplasmic, n-C16:1), no gene assigned.
- H2O + Phosphatidylethanolamine (didodecanoyl, n-C12:0) -> 2-Acyl-sn-glycero-3-phosphoethanolamine (n-C12:0) + Dodecanoate (n-C12:0) + H+ in the periplasm. Phospholipase A1 (phosphatidylethanolamine, n-C12:0) (periplasm), no gene assigned.
- H2O + Phosphatidylethanolamine (ditetradecanoyl, n-C14:0) -> 2-Acyl-sn-glycero-3-phosphoethanolamine (n-C14:0) + H+ + Tetradecanoate (n-C14:0) in the periplasm. Phospholipase A1 (phosphatidylethanolamine, n-C14:0) (periplasm), no gene assigned.
- H2O + Phosphatidylethanolamine (dihexadecanoyl, n-C16:0) -> 2-Acyl-sn-glycero-3-phosphoethanolamine (n-C16:0) + H+ + Hexadecanoate (n-C16:0) in the periplasm. Phospholipase A1 (phosphatidylethanolamine, n-C16:0) (periplasm) (EC 3.1.1.32), no gene assigned.
- H2O + Phosphatidylethanolamine (dioctadecanoyl, n-C18:0) -> 2-Acyl-sn-glycero-3-phosphoethanolamine (n-C18:0) + H+ + Octadecanoate (n-C18:0) in the periplasm. Phospholipase A1 (phosphatidylethanolamine, n-C18:0) (periplasm) (EC 3.1.1.32), no gene assigned.
- H2O + Phosphatidylethanolamine (dioctadec-11-enoyl, n-C18:1) -> 2-Acyl-sn-glycero-3-phosphoethanolamine (n-C18:1) + H+ + Octadecenoate (n-C18:1) in the periplasm. Phospholipase A1 (phosphatidylethanolamine, n-C18:1) (periplasm), no gene assigned.
- H2O + 1,2-ditetradec-7-enoyl-sn-glycerol 3-phosphate -> 1-tetradec-7-enoyl-sn-glycerol 3-phosphate + H+ + Tetradecenoate (n-C14:1) in the periplasm. Phospholipase A2 (phosphatidate, n-C14:1) (periplasm) (EC 3.1.1.4), no gene assigned.
- 1-tetradec-7-enoyl-sn-glycerol 3-phosphate + H2O -> Glycerol 3-phosphate + H+ + Tetradecenoate (n-C14:1) in the periplasm. Lysophospholipase L1 (2-acylglycerophosphotidate, n-C14:1) (periplasm) (EC 3.1.1.5), no gene assigned.
- 5 H+ + 3 NADH + Sulfite -> 3 H2O + Hydrogen sulfide + 3 NAD+ in the cytosol. Sulfite reductase, no gene assigned.
- 1,2-Diacyl-sn-glycerol (ditetradecanoyl, n-C14:0) + ATP -> ADP + H+ + 1,2-ditetradecanoyl-sn-glycerol 3-phosphate in the cytosol. Diacylglycerol kinase (n-C14:0), encoded by WP_044010559.1.
- H2O + 1,2-ditetradecanoyl-sn-glycerol 3-phosphate -> 1,2-Diacyl-sn-glycerol (ditetradecanoyl, n-C14:0) + Phosphate in the cytosol. Phosphatidate phosphatase (n-C14:0), no gene assigned.
- 1,2-Diacyl-sn-glycerol (dihexadec-9-enoyl, n-C16:1) + ATP -> ADP + H+ + 1,2-dihexadec-9-enoyl-sn-glycerol 3-phosphate in the cytosol. Diacylglycerol kinase (n-C16:1), encoded by WP_044010559.1.
- H2O + 1,2-dihexadec-9-enoyl-sn-glycerol 3-phosphate -> 1,2-Diacyl-sn-glycerol (dihexadec-9-enoyl, n-C16:1) + Phosphate in the cytosol. Phosphatidate phosphatase (n-C16:1), no gene assigned.
- 1,2-Diacyl-sn-glycerol (dioctadecanoyl, n-C18:0) + ATP -> ADP + H+ + 1,2-dioctadecanoyl-sn-glycerol 3-phosphate in the cytosol. Diacylglycerol kinase (n-C18:0), encoded by WP_044010559.1.
- H2O + 1,2-dioctadecanoyl-sn-glycerol 3-phosphate -> 1,2-Diacyl-sn-glycerol (dioctadecanoyl, n-C18:0) + Phosphate in the cytosol. Phosphatidate phosphatase (n-C18:0), no gene assigned.